CTP biosynthesis via de novo pathway in Saltatorellus ferox

Class: Pyrimidine metabolism. Proteins placed by automatic annotation (unreviewed entries).

Sub-pathway: UDP from UMP (UMPK route)
Step 1 of 1: UMP kinase (EC 2.7.4.22). Genes: pyrH (Poly30_34160, A0A518EUY3)
  UMP + ATP = UDP + ADP [RHEA:24400]

Sub-pathway: CTP from UDP
Step 2 of 2: CTP synthase (glutamine hydrolyzing) (EC 6.3.4.2). Genes: pyrG (Poly30_33100, A0A518EUJ6)
  UTP + L-glutamine + ATP + H2O = CTP + L-glutamate + ADP + phosphate + 2 H(+) [RHEA:26426]
  UTP + NH4(+) + ATP = CTP + ADP + phosphate + 2 H(+) [RHEA:16597]
  L-glutamine + H2O = L-glutamate + NH4(+) [RHEA:15889]
